Peptidoglycan biosynthesis in Neorhizobium galegae bv. orientalis str. HAMBI 540

Class: Cell wall biogenesis. Proteins placed by automatic annotation (unreviewed entries).

Member: D-alanine--D-alanine ligase (EC 6.3.2.4). Genes: ddl (RG540_CH21800, A0A068SQ52)
  2 D-alanine + ATP = D-alanyl-D-alanine + ADP + phosphate + H(+) [RHEA:11224]
Member: UDP-N-acetylmuramate dehydrogenase (EC 1.3.1.98). Genes: murB (RG540_CH21820, A0A068STG4)
  UDP-N-acetyl-alpha-D-muramate + NADP(+) = UDP-N-acetyl-3-O-(1-carboxyvinyl)-alpha-D-glucosamine + NADPH + H(+) [RHEA:12248]
Member: glutamate racemase (EC 5.1.1.3). Genes: murI (RG540_CH15150, A0A068SPI8)
  L-glutamate = D-glutamate [RHEA:12813]
Member: UDP-N-acetylmuramoyl-L-alanine--D-glutamate ligase (EC 6.3.2.9). Genes: murD (RG540_CH21860, A0A068SR82)
  UDP-N-acetyl-alpha-D-muramoyl-L-alanine + D-glutamate + ATP = UDP-N-acetyl-alpha-D-muramoyl-L-alanyl-D-glutamate + ADP + phosphate + H(+) [RHEA:16429]
Member: UDP-N-acetylglucosamine 1-carboxyvinyltransferase (EC 2.5.1.7). Genes: murA (RG540_CH23620, A0A068STY3), murA (RG540_PA05350, A0A068SYA1)
  phosphoenolpyruvate + UDP-N-acetyl-alpha-D-glucosamine = UDP-N-acetyl-3-O-(1-carboxyvinyl)-alpha-D-glucosamine + phosphate [RHEA:18681]
Member: UDP-N-acetylmuramate--L-alanine ligase (EC 6.3.2.8). Genes: murC (RG540_CH21830, A0A068SRG2)
  UDP-N-acetyl-alpha-D-muramate + L-alanine + ATP = UDP-N-acetyl-alpha-D-muramoyl-L-alanine + ADP + phosphate + H(+) [RHEA:23372]
Member: UDP-N-acetylmuramoyl-L-alanyl-D-glutamate--2,6-diaminopimelate ligase (EC 6.3.2.13). Genes: murE (RG540_CH21890, A0A068SPX9)
  UDP-N-acetyl-alpha-D-muramoyl-L-alanyl-D-glutamate + meso-2,6-diaminopimelate + ATP = UDP-N-acetyl-alpha-D-muramoyl-L-alanyl-gamma-D-glutamyl-meso-2,6-diaminopimelate + ADP + phosphate + H(+) [RHEA:23676]
Member: peptidoglycan glycosyltransferase (EC 2.4.99.28). Genes: RG540_CH12750 (A0A068SNN7), RG540_CH08460 (A0A068SPP8), RG540_CH24250 (A0A068SQU9), mtgA (RG540_CH38030, A0A068SVT4), RG540_CH38290 (A0A068SY19), RG540_CH43030 (A0A068SZ78)
  [GlcNAc-(1->4)-Mur2Ac(oyl-L-Ala-gamma-D-Glu-L-Lys-D-Ala-D-Ala)](n)-di-trans,octa-cis-undecaprenyl diphosphate + beta-D-GlcNAc-(1->4)-Mur2Ac(oyl-L-Ala-gamma-D-Glu-L-Lys-D-Ala-D-Ala)-di-trans,octa-cis-undecaprenyl diphosphate = [GlcNAc-(1->4)-Mur2Ac(oyl-L-Ala-gamma-D-Glu-L-Lys-D-Ala-D-Ala)](n+1)-di-trans,octa-cis-undecaprenyl diphosphate + di-trans,octa-cis-undecaprenyl diphosphate + H(+) [RHEA:23708]
Member: UDP-N-acetylmuramoyl-tripeptide--D-alanyl-D-alanine ligase (EC 6.3.2.10). Genes: murF (RG540_CH21880, A0A068SRG7)
  D-alanyl-D-alanine + UDP-N-acetyl-alpha-D-muramoyl-L-alanyl-gamma-D-glutamyl-meso-2,6-diaminopimelate + ATP = UDP-N-acetyl-alpha-D-muramoyl-L-alanyl-gamma-D-glutamyl-meso-2,6-diaminopimeloyl-D-alanyl-D-alanine + ADP + phosphate + H(+) [RHEA:28374]
Member: phospho-N-acetylmuramoyl-pentapeptide-transferase (EC 2.7.8.13). Genes: mraY (RG540_CH21870, A0A068STG9)
  UDP-N-acetyl-alpha-D-muramoyl-L-alanyl-gamma-D-glutamyl-meso-2,6-diaminopimeloyl-D-alanyl-D-alanine + di-trans,octa-cis-undecaprenyl phosphate = di-trans,octa-cis-undecaprenyl diphospho-N-acetyl-alpha-D-muramoyl-L-alanyl-D-glutamyl-meso-2,6-diaminopimeloyl-D-alanyl-D-alanine + UMP [RHEA:28386]
Member: undecaprenyldiphospho-muramoylpentapeptide beta-N-acetylglucosaminyltransferase (EC 2.4.1.227). Genes: murG (RG540_CH21840, A0A068SPX4)
  di-trans,octa-cis-undecaprenyl diphospho-N-acetyl-alpha-D-muramoyl-L-alanyl-D-glutamyl-meso-2,6-diaminopimeloyl-D-alanyl-D-alanine + UDP-N-acetyl-alpha-D-glucosamine = di-trans,octa-cis-undecaprenyl diphospho-[N-acetyl-alpha-D-glucosaminyl-(1->4)]-N-acetyl-alpha-D-muramoyl-L-alanyl-D-glutamyl-meso-2,6-diaminopimeloyl-D-alanyl-D-alanine + UDP + H(+) [RHEA:31227]
Other members. Genes: mviN (RG540_CH00300, A0A068SJQ0), RG540_CH03290 (A0A068SK74), RG540_CH07280 (A0A068SL31), RG540_CH03280 (A0A068SLD6), RG540_CH07270 (A0A068SMD3), RG540_CH12290 (A0A068SMG8), RG540_CH09200 (A0A068SMP0), RG540_CH11260 (A0A068SNA5), RG540_CH18330 (A0A068SP56), RG540_CH16890 (A0A068SQ33), RG540_CH20870 (A0A068SR67), RG540_CH22180 (A0A068SRM0), RG540_CH28620 (A0A068SS33), RG540_CH36250 (A0A068SU94), RG540_CH37560 (A0A068SUQ8), RG540_CH40950 (A0A068SWL6), RG540_PA01160 (A0A068T014)
